# Pyruvate metabolism - Syntrophotalea acetylenivorans
KEGG pathway pef00620
Organism: Syntrophotalea acetylenivorans (Prokaryotes > Bacteria > Thermodesulfobacteriota > Syntrophotalea)
The steps and any description are KEGG's general ones. This genome's genes are matched to them by orthology.
Class: Metabolism > Carbohydrate metabolism

Pyruvate oxidation, pyruvate => acetyl-CoA (module M00307, complete in this genome)
1) Pyruvate + Thiamin diphosphate => 2-(alpha-Hydroxyethyl)thiamine diphosphate. Reaction R00014. No gene is listed for this step.
2) 2-(alpha-Hydroxyethyl)thiamine diphosphate + Enzyme N6-(lipoyl)lysine => [Dihydrolipoyllysine-residue acetyltransferase] S-acetyldihydrolipoyllysine + Thiamin diphosphate. Reaction R03270. No gene is listed for this step.
3) [Dihydrolipoyllysine-residue acetyltransferase] S-acetyldihydrolipoyllysine <=> Acetyl-CoA + Enzyme N6-(dihydrolipoyl)lysine. Reaction R02569. No gene is listed for this step.
* Alternative to steps 1-3: Pyruvate => Acetyl-CoA. Pyruvate + CoA + NAD+ <=> Acetyl-CoA + CO2 + NADH + H+ (R00209, EC 1.2.1.104). Catalysed by dihydrolipoyl dehydrogenase: A7E78_06010. Alternatively: 2 Reduced ferredoxin + Acetyl-CoA + CO2 + 2 H+ <=> 2 Oxidized ferredoxin + Pyruvate + CoA (R01196, EC 1.2.7.1, 1.2.7.11). Catalysed by 2-oxoglutarate/2-oxoacid ferredoxin oxidoreductase subunit alpha: A7E78_05920, A7E78_03160; 2-oxoglutarate/2-oxoacid ferredoxin oxidoreductase subunit beta: A7E78_05925, A7E78_03155; pyruvate-ferredoxin/flavodoxin oxidoreductase: A7E78_08550. Alternatively: Pyruvate + CoA + Oxidized flavodoxin <=> Acetyl-CoA + CO2 + Reduced flavodoxin (R10866, EC 1.2.8.1). Catalysed by pyruvate-ferredoxin/flavodoxin oxidoreductase: A7E78_08550.
4) Enzyme N6-(dihydrolipoyl)lysine <=> Enzyme N6-(lipoyl)lysine. Enzyme N6-(dihydrolipoyl)lysine + NAD+ <=> Enzyme N6-(lipoyl)lysine + NADH + H+ (R07618, EC 1.8.1.4). Catalysed by dihydrolipoyl dehydrogenase: A7E78_06010.

Phosphate acetyltransferase-acetate kinase pathway, acetyl-CoA => acetate (module M00579, complete in this genome)
1) Acetyl-CoA <=> Acetyl phosphate. Acetyl-CoA + Orthophosphate <=> CoA + Acetyl phosphate (R00230, EC 2.3.1.8). Catalysed by phosphate acetyltransferase: A7E78_13225; putative phosphotransacetylase: A7E78_13585.
2) Acetyl phosphate <=> Acetate. ATP + Acetate <=> ADP + Acetyl phosphate (R00315, EC 2.7.2.1). Catalysed by acetate kinase: A7E78_13210.

CAM (Crassulacean acid metabolism), dark (module M00168, complete in this genome)
1) Phosphoenolpyruvate + CO2 => Oxaloacetate. Orthophosphate + Oxaloacetate <=> H2O + Phosphoenolpyruvate + CO2 (R00345, EC 4.1.1.31). Catalysed by phosphoenolpyruvate carboxylase: A7E78_12420.
2) Oxaloacetate <=> (S)-Malate. (S)-Malate + NAD+ <=> Oxaloacetate + NADH + H+ (R00342, EC 1.1.1.37). Catalysed by malate dehydrogenase: A7E78_05910.

CAM (Crassulacean acid metabolism), light (module M00169, complete in this genome)
1) (S)-Malate <=> Pyruvate + CO2. (S)-Malate + NADP+ <=> Pyruvate + CO2 + NADPH + H+ (R00216, EC 1.1.1.40). Catalysed by malate dehydrogenase (oxaloacetate-decarboxylating)(NADP+): A7E78_14250.
2) Pyruvate <=> Phosphoenolpyruvate. ATP + Pyruvate + Orthophosphate <=> AMP + Phosphoenolpyruvate + Diphosphate (R00206, EC 2.7.9.1). Catalysed by pyruvate, orthophosphate dikinase: A7E78_08675.

Further reactions
* Phosphoenolpyruvate => Pyruvate. ATP + Pyruvate <=> ADP + Phosphoenolpyruvate (R00200, EC 2.7.1.40). Catalysed by pyruvate kinase: A7E78_09070.
* Acetyl phosphate => Acetate. Acetyl phosphate + H2O <=> Acetate + Orthophosphate (R00317, EC 3.6.1.7). Catalysed by acylphosphatase: A7E78_14120.
* Acetate <=> Acetyl adenylate. ATP + Acetate <=> Diphosphate + Acetyl adenylate (R00316, EC 6.2.1.1). Catalysed by acetyl-CoA synthetase: A7E78_06400.
* Acetyl adenylate <=> Acetyl-CoA. Acetyl adenylate + CoA <=> AMP + Acetyl-CoA (R00236, EC 6.2.1.1). Catalysed by acetyl-CoA synthetase: A7E78_06400.
* Acetyl-CoA => Acetoacetyl-CoA. 2 Acetyl-CoA <=> CoA + Acetoacetyl-CoA (R00238, EC 2.3.1.9). Catalysed by acetyl-CoA C-acetyltransferase: A7E78_06395.
* Acetyl-CoA => (R)-2-Hydroxybutane-1,2,4-tricarboxylate. Acetyl-CoA + H2O + 2-Oxoglutarate <=> (R)-2-Hydroxybutane-1,2,4-tricarboxylate + CoA (R00271, EC 2.3.3.14). Catalysed by homocitrate synthase NifV: A7E78_00905.
* Pyruvate => Oxaloacetate. ATP + Pyruvate + HCO3- <=> ADP + Orthophosphate + Oxaloacetate (R00344, EC 6.4.1.1). Catalysed by pyruvate carboxylase: A7E78_01140.
* Acetyl-CoA => Malonyl-CoA. ATP + Acetyl-CoA + HCO3- <=> ADP + Orthophosphate + Malonyl-CoA (R00742, EC 6.4.1.2). Catalysed by acetyl-CoA carboxylase, biotin carboxylase subunit: A7E78_14520; acetyl-CoA carboxylase carboxyl transferase subunit alpha: A7E78_05180; acetyl-CoA carboxylase carboxyl transferase subunit beta: A7E78_07305; acetyl-CoA carboxylase biotin carboxyl carrier protein: A7E78_14515.
* Acetyl-CoA => alpha-Isopropylmalate. alpha-Isopropylmalate + CoA <=> Acetyl-CoA + 3-Methyl-2-oxobutanoic acid + H2O (R01213, EC 2.3.3.13). Catalysed by 2-isopropylmalate synthase: A7E78_06000, A7E78_04890.
* Phosphoenolpyruvate => Pyruvate. Nucleoside triphosphate + Pyruvate <=> NDP + Phosphoenolpyruvate (R02320, EC 2.7.1.40). Catalysed by pyruvate kinase: A7E78_09070.
* Oxaloacetate <=> Phosphoenolpyruvate. GTP + Oxaloacetate <=> GDP + Phosphoenolpyruvate + CO2 (R00431, EC 4.1.1.32). Catalysed by phosphoenolpyruvate carboxykinase (GTP): A7E78_02300.
* Oxaloacetate <=> Phosphoenolpyruvate. ITP + Oxaloacetate <=> IDP + Phosphoenolpyruvate + CO2 (R00726, EC 4.1.1.32). Catalysed by phosphoenolpyruvate carboxykinase (GTP): A7E78_02300.
* (S)-Malate <=> Fumarate. (S)-Malate <=> Fumarate + H2O (R01082, EC 4.2.1.2). Catalysed by fumarate hydratase, class II: aspA (A7E78_11930).
* Acetaldehyde <=> Acetyl-CoA. Acetaldehyde + CoA + NAD+ <=> Acetyl-CoA + NADH + H+ (R00228, EC 1.2.1.10). Catalysed by acetaldehyde dehydrogenase / alcohol dehydrogenase: A7E78_00085, A7E78_06310, A7E78_10920, A7E78_09575.
* Acetaldehyde <=> Acetate. Acetaldehyde + NAD+ + H2O <=> Acetate + NADH + H+ (R00710, EC 1.2.1.3). Catalysed by aldehyde dehydrogenase (NAD+): A7E78_02320.
* Ethanol <=> Acetaldehyde. Ethanol + NAD+ <=> Acetaldehyde + NADH + H+ (R00754, EC 1.1.1.1). Catalysed by acetaldehyde dehydrogenase / alcohol dehydrogenase: A7E78_00085, A7E78_06310, A7E78_10920, A7E78_09575; alcohol dehydrogenase: A7E78_10830, A7E78_10835.
* (R)-S-Lactoylglutathione => (R)-Lactate. (R)-S-Lactoylglutathione + H2O <=> Glutathione + (R)-Lactate (R01736, EC 3.1.2.6). Catalysed by hydroxyacylglutathione hydrolase: A7E78_00630, A7E78_12120.
* (R)-S-Lactoylglutathione <=> Methylglyoxal. (R)-S-Lactoylglutathione <=> Glutathione + Methylglyoxal (R02530, EC 4.4.1.5). Catalysed by lactoylglutathione lyase: A7E78_05090.

Modules complete in this genome
* Phosphate acetyltransferase-acetate kinase pathway, acetyl-CoA => acetate (M00579)
* CAM (Crassulacean acid metabolism), dark (M00168)
* Pyruvate oxidation, pyruvate => acetyl-CoA (M00307)
* CAM (Crassulacean acid metabolism), light (M00169)
